Organism: Glareola pratincola. Proteins placed by automatic annotation (unreviewed entries).

Sub-pathway: (R)-mevalonate from acetyl-CoA
Step 2 of 3: hydroxymethylglutaryl-CoA synthase (EC 2.3.3.10). Genes: Hmgcs2 (GLAPRA_R11776, A0A7L4MJ00), Hmgcs1_0 (GLAPRA_R06831, A0A7L4MQ75), Hmgcs1_1 (GLAPRA_R08239, A0A7L4MQX3)
  acetoacetyl-CoA + acetyl-CoA + H2O = (3S)-3-hydroxy-3-methylglutaryl-CoA + CoA + H(+) [RHEA:10188]

Pathway: (R)-mevalonate biosynthesis (metabolic intermediate biosynthesis) in Glareola pratincola.
